# Vesicle trafficking > post-Golgi trafficking > coat protein recruiting > ARF-GTPase activation > class II ARF-GAP protein

Organism: Triticum aestivum
Source: MapMan bin assignment (PLAZA 5.0)

Genes assigned to this bin (12):
LOC123050198, LOC100682412, LOC123097879, LOC123044538, LOC123125855, LOC123181464, LOC123092574, LOC123188250, LOC123085470, LOC123087519, LOC123114410, LOC123123956

Identifier: 22.3.2.3.2
Parent bin: Vesicle trafficking > post-Golgi trafficking > coat protein recruiting > ARF-GTPase activation
